A KEGG organism pathway
Organism: Kytococcus sedentarius (Prokaryotes > Bacteria > Actinomycetota > Kytococcus)
Derived from the reference map by orthology, which does not show that the pathway is active here.

## Reaction sequence 1 (genes listed for only part of it)
1) D-Ribulose 5-phosphate + Formaldehyde => D-arabino-Hex-3-ulose 6-phosphate. Reaction R05338. No gene is listed for this step.
2) D-arabino-Hex-3-ulose 6-phosphate => D-Fructose 6-phosphate. Reaction R05339. No gene is listed for this step.
3) D-Fructose 6-phosphate => D-Fructose 1,6-bisphosphate. ATP + D-Fructose 6-phosphate <=> ADP + D-Fructose 1,6-bisphosphate (R00756, EC 2.7.1.11). Catalysed by ATP-dependent phosphofructokinase / diphosphate-dependent phosphofructokinase: Ksed_08980.
4) D-Fructose 1,6-bisphosphate <=> D-Glyceraldehyde 3-phosphate. D-Fructose 1,6-bisphosphate <=> Glycerone phosphate + D-Glyceraldehyde 3-phosphate (R01068, EC 4.1.2.13). Catalysed by fructose-bisphosphate aldolase, class II: Ksed_05650.

## Further reactions
Glycine => L-Serine. 5,10-Methylenetetrahydrofolate + Glycine + H2O <=> Tetrahydrofolate + L-Serine (R00945, EC 2.1.2.1). Catalysed by glycine hydroxymethyltransferase: Ksed_18300.
2-Phospho-D-glycerate <=> Phosphoenolpyruvate. 2-Phospho-D-glycerate <=> Phosphoenolpyruvate + H2O (R00658, EC 4.2.1.11). Catalysed by enolase 1/2/3: Ksed_07040.
Oxaloacetate => (S)-Malate. (S)-Malate + NAD+ <=> Oxaloacetate + NADH + H+ (R00342, EC 1.1.1.37). Catalysed by malate dehydrogenase: Ksed_07840.
Acetate <=> Acetyl phosphate. ATP + Acetate <=> ADP + Acetyl phosphate (R00315, EC 2.7.2.1). Catalysed by acetate kinase: Ksed_11270.
Acetyl phosphate <=> Acetyl-CoA. Acetyl-CoA + Orthophosphate <=> CoA + Acetyl phosphate (R00230, EC 2.3.1.8). Catalysed by phosphate acetyltransferase: Ksed_11260.
Acetate <=> Acetyl-CoA. ATP + Acetate + CoA <=> AMP + Diphosphate + Acetyl-CoA (R00235, EC 6.2.1.1). Catalysed by acetyl-CoA synthetase: Ksed_01080, Ksed_15890.
(2R)-3-Sulfolactate => 3-Sulfopyruvate. (2R)-3-Sulfolactate + NAD+ <=> 3-Sulfopyruvate + NADH + H+ (R07136, EC 1.1.1.37). Catalysed by malate dehydrogenase: Ksed_07840.
D-Fructose 1,6-bisphosphate => D-Fructose 6-phosphate. D-Fructose 1,6-bisphosphate + H2O <=> D-Fructose 6-phosphate + Orthophosphate (R00762, EC 3.1.3.11). Catalysed by fructose-1,6-bisphosphatase II: Ksed_20440.
L-Serine => 5,10-Methylenetetrahydromethanopterin. L-Serine + 5,6,7,8-Tetrahydromethanopterin <=> 5,10-Methylenetetrahydromethanopterin + Glycine + H2O (R09099, EC 2.1.2.1). Catalysed by glycine hydroxymethyltransferase: Ksed_18300.
2-Phospho-D-glycerate <=> 3-Phospho-D-glycerate (R01518, EC 5.4.2.11). Catalysed by 2,3-bisphosphoglycerate-dependent phosphoglycerate mutase: Ksed_03670.
Formate => CO2. Formate + NAD+ <=> H+ + CO2 + NADH (R00519, EC 1.17.1.9). Catalysed by formate dehydrogenase major subunit: Ksed_04190, Ksed_04200; formate dehydrogenase iron-sulfur subunit: Ksed_04210.
Pyruvate => Phosphoenolpyruvate. ATP + Pyruvate + H2O <=> AMP + Phosphoenolpyruvate + Orthophosphate (R00199, EC 2.7.9.2). Catalysed by pyruvate, water dikinase: Ksed_23630.
S-(Hydroxymethyl)glutathione => S-Formylglutathione. S-(Hydroxymethyl)glutathione + NAD+ <=> S-Formylglutathione + NADH + H+ (R06983, EC 1.1.1.284). Catalysed by S-(hydroxymethyl)glutathione dehydrogenase / alcohol dehydrogenase: Ksed_25570.

## Compounds on the reference map, across all species
CO2; Pyruvate; Acetyl-CoA; Acetate; Oxaloacetate; Glycine; Glyoxylate; Formate; L-Serine; Formaldehyde; Phosphoenolpyruvate; L-Tyrosine; D-Fructose 6-phosphate; Tetrahydrofolate; Glycerone phosphate; D-Glyceraldehyde 3-phosphate; Methanol; 5,10-Methylenetetrahydrofolate; (S)-Malate; Hydroxypyruvate; Glycerone; 3-Phospho-D-glycerate; D-Ribulose 5-phosphate; Methylamine; Acetyl phosphate; D-Xylulose 5-phosphate; CO; D-Glycerate; 2-Oxoadipate; D-Fructose 1,6-bisphosphate; Tyramine; Dimethylamine; Trimethylamine; Sulfoacetaldehyde; 2-Phospho-D-glycerate; Methanofuran; Coenzyme F420; Formylmethanofuran; O-Phospho-L-serine; S-Formylglutathione; N-Methyl-L-glutamate; Reduced coenzyme F420; Trimethylamine N-oxide; 5,6,7,8-Tetrahydromethanopterin; 5-Formyl-5,6,7,8-tetrahydromethanopterin; Methane; 3-Phosphonooxypyruvate; Coenzyme M; 2-(Methylthio)ethanesulfonate; 5,10-Methenyltetrahydromethanopterin; L-Malyl-CoA; 5,10-Methylenetetrahydromethanopterin; 5-Methyl-5,6,7,8-tetrahydromethanopterin; Coenzyme B; 5-Amino-6-(1-D-ribitylamino)uracil; Coenzyme M 7-mercaptoheptanoylthreonine-phosphate heterodisulfide; 3-Sulfopyruvate; D-arabino-Hex-3-ulose 6-phosphate; (2R)-O-Phospho-3-sulfolactate; (2R)-3-Sulfolactate; S-(Hydroxymethyl)glutathione; (R)-(Homo)2-citrate; 2-Oxopimelate; 2-Oxosuberate; 7-Oxoheptanoic acid; 7-Mercaptoheptanoic acid; 7-Mercaptoheptanoylthreonine; (-)-threo-Iso(homo)2-citrate; (R)-(Homo)3-citrate; (-)-threo-Iso(homo)3-citrate; 5-Methyl-H4SPT; Tetrahydrosarcinapterin; Coenzyme F420-3; Coenzyme F420-1; Coenzyme F420-0; 7,8-Didemethyl-8-hydroxy-5-deazariboflavin; (2S)-Lactyl-2-diphospho-5'-guanosine; (2S)-2-Phospholactate; cis-(Homo)2-aconitate; cis-(Homo)3-aconitate; gamma-Glutamyltyramine; (5-Formylfuran-3-yl)methyl phosphate; [5-(Aminomethyl)furan-3-yl]methyl phosphate; [5-(Aminomethyl)furan-3-yl]methyl diphosphate; (4-{4-[2-(gamma-L-Glutamylamino)ethyl]phenoxymethyl}furan-2-yl)methanamine; 5-Amino-5-(4-hydroxybenzyl)-6-(D-ribitylimino)-5,6-dihydrouracil; Dehydro coenzyme F420-0; Enolpyruvoyl-2-diphospho-5'-guanosine

The pathway described above: Methane metabolism - Kytococcus sedentarius
KEGG pathway kse00680
Class: Metabolism > Energy metabolism

Methane is metabolized principally by methanotrophs and methanogens in the global carbon cycle. Methanotrophs consume methane as the only source of carbon, while methanogens produce methane as a metabolic byproduct. Methylotrophs, which are microorganisms that can obtain energy for growth by oxidizing one-carbon compounds, such as methanol and methane, are situated between methanotrophs and methanogens. Methanogens can obtain energy for growth by converting a limited number of substrates to methane under anaerobic conditions. Three types of methanogenic pathways are known: CO2 to methane, methanol to methane, and acetate to methane. Methanogens use 2-mercaptoethanesulfonate (CoM; coenzyme M) as the terminal methyl carrier in methanogenesis and have four enzymes for CoM biosynthesis. Coenzyme B-Coenzyme M heterodisulfide reductase (Hdr), requiring for the final reaction steps of methanogenic pathway, is divided into two types: cytoplasmic HdrABC in most methanogens and membrane-bound HdrED in Methanosarcina species. In methanotrophs and methyltrophs methane is oxidized to form formaldehyde, which is at the diverging point for further oxidation to CO2 for energy source and assimilation for biosynthesis. There are three pathways that convert formaldehyde to C2 or C3 compounds: serine pathway, ribulose monophosphate pathway, and xylulose monophosphate pathway. The first two pathways are found in prokaryotes and the third is found in yeast. As a special case of methylotrophs, various amines can be used as carbon sources in trimethylamine metabolism.

## Related pathways
Glycolysis / Gluconeogenesis; Pentose phosphate pathway; Glycine, serine and threonine metabolism; Lysine biosynthesis; Glyoxylate and dicarboxylate metabolism; Other carbon fixation pathways; Riboflavin metabolism; Folate biosynthesis; Nitrogen metabolism; Sulfur metabolism
